Target: Gfer
Organism: Mus musculus (translated from human by orthology)
Evidence: text mining, prediction, high-throughput screens or automatic expansion of pathway diagrams; not curated as such by hand
Identifier: P56213
Protein name: FAD-linked sulfhydryl oxidase ALR

Text-mined or predicted regulation:
- Transcription factors without a cited paper, each regulates transcription of Gfer: Cebpa, Ctcf, E2f4, Ets1, Foxp1, Stat1, Tfap2c, Znf263 [PAZAR, DoRothEA confidence D]